Riboflavin biosynthesis in Mariniflexile fucanivorans

Class: Cofactor biosynthesis. Proteins placed by automatic annotation (unreviewed entries).

Sub-pathway: 2-hydroxy-3-oxobutyl phosphate from D-ribulose 5-phosphate
Step 1 of 1: 3,4-dihydroxy-2-butanone-4-phosphate synthase (EC 4.1.99.12). Genes: ribB (EV196_1158, A0A4R1R9J1), ribB (EV196_103189, A0A4R1RLW5)
  D-ribulose 5-phosphate = (2S)-2-hydroxy-3-oxobutyl phosphate + formate + H(+) [RHEA:18457]

Sub-pathway: 5-amino-6-(D-ribitylamino)uracil from GTP
Step 1 of 4: GTP cyclohydrolase II (EC 3.5.4.25). Genes: ribA (EV196_102484, A0A4R1RNM6)
  GTP + 4 H2O = 2,5-diamino-6-hydroxy-4-(5-phosphoribosylamino)-pyrimidine + formate + 2 phosphate + 3 H(+) [RHEA:23704]
Step 2 of 4: diaminohydroxyphosphoribosylaminopyrimidine deaminase (EC 3.5.4.26); 5-amino-6-(5-phosphoribosylamino)uracil reductase (EC 1.1.1.193). Genes: EV196_108140 (A0A4R1RDI7)
  2,5-diamino-6-hydroxy-4-(5-phosphoribosylamino)-pyrimidine + H2O + H(+) = 5-amino-6-(5-phospho-D-ribosylamino)uracil + NH4(+) [RHEA:21868]
  5-amino-6-(5-phospho-D-ribitylamino)uracil + NADP(+) = 5-amino-6-(5-phospho-D-ribosylamino)uracil + NADPH + H(+) [RHEA:17845]

Sub-pathway: riboflavin from 2-hydroxy-3-oxobutyl phosphate and 5-amino-6-(D-ribitylamino)uracil
Step 1 of 2: 6,7-dimethyl-8-ribityllumazine synthase (EC 2.5.1.78). Genes: ribH (EV196_103387, A0A4R1RLI2)
  (2S)-2-hydroxy-3-oxobutyl phosphate + 5-amino-6-(D-ribitylamino)uracil = 6,7-dimethyl-8-(1-D-ribityl)lumazine + phosphate + 2 H2O + H(+) [RHEA:26152]
